Organism: Allium sativum
Source: MapMan bin assignment (PLAZA 5.0)

Genes assigned to this bin (2):
- Asa1G00237
- Asa6G04847

MapMan bin: RNA biosynthesis > RNA polymerase II-dependent transcription > transcription initiation > TFIIe basal transcription factor heterodimer > subunit beta
Identifier: 15.3.3.3.2
Parent bin: RNA biosynthesis > RNA polymerase II-dependent transcription > transcription initiation > TFIIe basal transcription factor heterodimer
